Pathway: Oxytocin signaling pathway - Camelus bactrianus (Bactrian camel)
KEGG pathway cbai04921
Organism: Camelus bactrianus (Bactrian camel) (Eukaryotes > Animals > Mammals > Artiodactyla)
Derived from the reference map by orthology, which does not show that the pathway is active here.
Class: Organismal Systems > Endocrine system

Oxytocin (OT) is a nonapeptide synthesized by the magno-cellular neurons located in the supraoptic (SON) and paraventricular (PVN) nuclei of the hypothalamus. It exerts a wide variety of central and peripheral effects. However, its best-known and most well-established roles are stimulation of uterine contractions during parturition and milk release during lactation. Oxytocin also influences cardiovascular regulation and various social behaviors. The actions of OT are all mediated by one type of OT receptor (OTR). This is a transmembrane receptor belonging to the G-protein-coupled receptor superfamily. The main signaling pathway is the Gq/PLC/Ins3 pathway, but the MAPK and the RhoA/Rho kinase pathways are also activated, contributing to increased prostaglandin production and direct contractile effect on myometrial cells. In the cardiovascular system, OTR is associated with the ANP-cGMP and NO-cGMP pathways, which reduce the force and rate of contraction and increase vasodilatation.

[Interactions and regulation (reference wiring, genes placed by orthology)]
Key: -> activation, -| inhibition, => induced expression, =| repressed expression, --- binding, -+- dissociation, ..> indirect effect, -/- lost interaction, ... state change.
MAP2K5 -> MAPK7 (phosphorylation)
MAPK7 => PTGS2; MEF2C; JUN; CCND1; FOS; ELK1
OXTR -> GNAQ; GNAS/105071802 [GNAS]; GNAI1 group (GNAI1, GNAI3, GNAI2, GNAO1); CACNA1C group (CACNA1C, CACNA1D, CACNA1F, CACNA1S, CACNB1, CACNB2, CACNB3, CACNB4, CACNA2D1, CACNA2D2, CACNA2D3, CACNA2D4, CACNG1, CACNG2, CACNG3, CACNG4, CACNG5, CACNG6, CACNG7, CACNG8)
OXTR -> RHOA (indirect effect)
GNAQ -> HRAS/KRAS/NRAS; PLCB3 group (PLCB3, PLCB2, PLCB4, PLCB1)
GNAQ -| KCNJ2 group (KCNJ2, KCNJ12, KCNJ4, KCNJ14)
HRAS/KRAS/NRAS -> RAF1
RAF1 -> MAP2K1/MAP2K2 (phosphorylation)
MAP2K1/MAP2K2 -> MAPK1/MAPK3 (phosphorylation)
MAPK1/MAPK3 -> PLA2G4A group (PLA2G4A, PLA2G4B, PLA2G4E, PLA2G4D, PLA2G4F) (phosphorylation)
MAPK1/MAPK3 => PTGS2; MEF2C; JUN; CCND1; FOS; ELK1
PLA2G4A group -> Arachidonate
PLCB3 group -> Diacylglycerol; D-myo-Inositol 1,4,5-trisphosphate
D-myo-Inositol 1,4,5-trisphosphate -> ITPR1/ITPR2/ITPR3
Diacylglycerol -> PRKCA/PRKCB/PRKCG
PRKCA/PRKCB/PRKCG -> CD38; EEF2K
PRKCA/PRKCB/PRKCG -> RAF1 (phosphorylation)
CD38 -> Cyclic ADP-ribose
Cyclic ADP-ribose -> TRPM2; RYR2/RYR3
EEF2K -| EEF2 (phosphorylation)
RHOA -> ROCK1/ROCK2
ROCK1/ROCK2 -| PPP1CB group (PPP1CB, PPP1CA, PPP1CC, PPP1R12A, PPP1R12B, PPP1R12C) (phosphorylation)
PPP1CB group -> MYL6B/MYL6/MYL9 (dephosphorylation)
GNAI1 group -> KCNJ3 group (KCNJ3, KCNJ6, KCNJ9, KCNJ5)
GNAI1 group -| ADCY1 group (ADCY1, ADCY2, ADCY3, ADCY4, ADCY5, ADCY6, ADCY7, ADCY8, ADCY9)
GNAI1 group -> PLCB3 group; PIK3CG/PIK3R6/PIK3R5; SRC (indirect effect)
ADCY1 group -> 3',5'-Cyclic AMP
3',5'-Cyclic AMP -> PRKACA/PRKACB
PIK3CG/PIK3R6/PIK3R5 -> EGFR (indirect effect)
EGFR -> MAPK1/MAPK3 (indirect effect)
MAPK1/MAPK3 => CDKN1A
PLCB3 group -> EGFR (indirect effect)
SRC -> EGFR (indirect effect)
GNAS/105071802 [GNAS] -> ADCY1 group
Calcium cation -> PRKCA/PRKCB/PRKCG; CALM3 group (CALM3, CALML4, CALML6, CALM2, CALM1, 105074723 [CALM])
CALM3 group -> PPP3CA/PPP3CC/PPP3CB; CAMKK2; CAMK1G group (CAMK1G, CAMK1, CAMK1D, CAMK2D, CAMK2A, CAMK2G, CAMK2B, CAMK4); MYLK3 group (MYLK3, MYLK2, MYLK4, MYLK)
PPP3CA/PPP3CC/PPP3CB -> NFATC1 group (NFATC1, NFATC2, NFATC3, NFATC4) (dephosphorylation)
NFATC1 group => PTGS2; RGS2; RCAN1
CAMK1G group -> NOS3
NOS3 -> Nitric oxide
Nitric oxide -> GUCY1A2 group (GUCY1A2, GUCY1A1, GUCY1B1, 105066302 [GUCY1B])
GUCY1A2 group -> 3',5'-Cyclic GMP
CAMKK2 -> PRKAA1 group (PRKAA1, PRKAA2, PRKAB2, PRKAB1, PRKAG3, PRKAG2, PRKAG1)
MYLK3 group -> MYL6B/MYL6/MYL9 (phosphorylation)
NPPA -> NPR1/NPR2
NPR1/NPR2 -> 3',5'-Cyclic GMP
ACTG1 group (ACTG1, ACTB, 105064948 [ACTB_G1], 105075564 [ACTB_G1], 105077743 [ACTB_G1], 105080786 [ACTB_G1]) --- MYL6B/MYL6/MYL9

[Genes]
MYLK3 (105065146): myosin light chain kinase 3 [K00907; EC 2.7.11.18]
MYLK2 (105073583): myosin light chain kinase 2, skeletal/cardiac muscle [K00907; EC 2.7.11.18]
MYLK4 (105079764): myosin light chain kinase family member 4 isoform X1 [K00907; EC 2.7.11.18]
MYLK (105081637): myosin light chain kinase, smooth muscle isoform X1 [K00907; EC 2.7.11.18]
CD38 (105083239): ADP-ribosyl cyclase/cyclic ADP-ribose hydrolase 1 [K01242; EC 3.2.2.6, 2.4.99.20]
CALM3 (105062547): calmodulin [K02183]
CALML4 (105069522): calmodulin-like protein 4 [K02183]
CALML6 (105071194): LOW QUALITY PROTEIN: calmodulin-like protein 6 [K02183]
105074723: calmodulin-like [K02183]
CALM2 (105079032): calmodulin [K02183]
CALM1 (105079857): calmodulin [K02183]
PRKCA (105063941): protein kinase C alpha type [K02677; EC 2.7.11.13]
HRAS (105069943): GTPase HRas isoform X1 [K02833]
EEF2 (105078206): elongation factor 2 [K03234]
OXTR (105067570): oxytocin receptor [K04229]
PRKACA (105068302): cAMP-dependent protein kinase catalytic subunit alpha isoform X1 [K04345; EC 2.7.11.11]
PRKACB (105075498): cAMP-dependent protein kinase catalytic subunit beta isoform X1 [K04345; EC 2.7.11.11]
PPP3CA (105067906): serine/threonine-protein phosphatase 2B catalytic subunit alpha isoform [K04348; EC 3.1.3.16]
PPP3CC (105068979): serine/threonine-protein phosphatase 2B catalytic subunit gamma isoform isoform X1 [K04348; EC 3.1.3.16]
PPP3CB (105075369): serine/threonine-protein phosphatase 2B catalytic subunit beta isoform isoform X1 [K04348; EC 3.1.3.16]
EGFR (105067674): epidermal growth factor receptor [K04361; EC 2.7.10.1]
RAF1 (105067475): RAF proto-oncogene serine/threonine-protein kinase isoform X1 [K04366; EC 2.7.11.1]
MAP2K1 (105069422): dual specificity mitogen-activated protein kinase kinase 1 [K04368; EC 2.7.12.2]
MAP2K2 (105078209): dual specificity mitogen-activated protein kinase kinase 2 [K04369; EC 2.7.12.2]
MAPK1 (105069349): mitogen-activated protein kinase 1 [K04371; EC 2.7.11.24]
MAPK3 (105082839): mitogen-activated protein kinase 3 [K04371; EC 2.7.11.24]
ELK1 (105079378): ETS domain-containing protein Elk-1 [K04375]
FOS (105075289): proto-oncogene c-Fos [K04379]
NFATC1 (105069046): nuclear factor of activated T-cells, cytoplasmic 1 [K04446]
JUN (105071674): transcription factor AP-1 [K04448]
MEF2C (105074785): myocyte-specific enhancer factor 2C isoform X1 [K04454]
MAP2K5 (105069495): dual specificity mitogen-activated protein kinase kinase 5 isoform X1 [K04463; EC 2.7.12.2]
MAPK7 (105061624): LOW QUALITY PROTEIN: mitogen-activated protein kinase 7 [K04464; EC 2.7.11.24]
CCND1 (105070367): G1/S-specific cyclin-D1 [K04503]
RHOA (105080261): transforming protein RhoA [K04513]
ROCK1 (105071393): rho-associated protein kinase 1 isoform X1 [K04514; EC 2.7.11.39]
CAMK2D (105067142): calcium/calmodulin-dependent protein kinase type II subunit delta [K04515; EC 2.7.11.17]
CAMK2A (105074295): calcium/calmodulin-dependent protein kinase type II subunit alpha isoform X1 [K04515; EC 2.7.11.17]
CAMK2G (105075360): calcium/calmodulin-dependent protein kinase type II subunit gamma [K04515; EC 2.7.11.17]
CAMK2B (105080692): calcium/calmodulin-dependent protein kinase type II subunit beta [K04515; EC 2.7.11.17]
GNAO1 (105078712): guanine nucleotide-binding protein G(o) subunit alpha [K04534]
GNAI1 (105062385): guanine nucleotide-binding protein G(i) subunit alpha-1 [K04630]
GNAI3 (105063651): guanine nucleotide-binding protein G(k) subunit alpha [K04630]
GNAI2 (105080234): guanine nucleotide-binding protein G(i) subunit alpha-2 [K04630]
105071802: guanine nucleotide-binding protein G(s) subunit alpha [K04632]
GNAS (105071803): neuroendocrine secretory protein 55 [K04632]
GNAQ (105067298): guanine nucleotide-binding protein G(q) subunit alpha [K04634]
CACNA1C (105076642): voltage-dependent L-type calcium channel subunit alpha-1C [K04850]
CACNA1D (105079596): voltage-dependent L-type calcium channel subunit alpha-1D [K04851]
CACNA1F (105079415): voltage-dependent L-type calcium channel subunit alpha-1F isoform X1 [K04853]
CACNA1S (105070011): voltage-dependent L-type calcium channel subunit alpha-1S [K04857]
CACNA2D1 (105062378): voltage-dependent calcium channel subunit alpha-2/delta-1 [K04858]
CACNA2D2 (105080307): voltage-dependent calcium channel subunit alpha-2/delta-2 [K04859]
CACNA2D3 (105079582): voltage-dependent calcium channel subunit alpha-2/delta-3 [K04860]
CACNA2D4 (105076657): LOW QUALITY PROTEIN: voltage-dependent calcium channel subunit alpha-2/delta-4 [K04861]
CACNB1 (105073272): LOW QUALITY PROTEIN: voltage-dependent L-type calcium channel subunit beta-1 [K04862]
CACNB2 (105079228): voltage-dependent L-type calcium channel subunit beta-2 isoform X1 [K04863]
CACNB3 (105076188): voltage-dependent L-type calcium channel subunit beta-3 isoform X1 [K04864]
CACNB4 (105079160): voltage-dependent L-type calcium channel subunit beta-4 [K04865]
CACNG1 (105063943): voltage-dependent calcium channel gamma-1 subunit [K04866]
CACNG2 (105073209): voltage-dependent calcium channel gamma-2 subunit [K04867]
CACNG3 (105073668): voltage-dependent calcium channel gamma-3 subunit [K04868]
CACNG4 (105063964): voltage-dependent calcium channel gamma-4 subunit [K04869]
CACNG5 (105063942): voltage-dependent calcium channel gamma-5 subunit [K04870]
CACNG6 (105074480): voltage-dependent calcium channel gamma-6 subunit [K04871]
CACNG7 (105074323): voltage-dependent calcium channel gamma-7 subunit [K04872]
CACNG8 (105074324): voltage-dependent calcium channel gamma-8 subunit [K04873]
ITPR1 (105074761): LOW QUALITY PROTEIN: inositol 1,4,5-trisphosphate receptor type 1 [K04958]
ITPR2 (105062304): inositol 1,4,5-trisphosphate receptor type 2 isoform X1 [K04959]
ITPR3 (105064212): inositol 1,4,5-trisphosphate receptor type 3 [K04960]
RYR2 (105075121): ryanodine receptor 2 [K04962]
RYR3 (105076866): ryanodine receptor 3 [K04963]
TRPM2 (105078012): transient receptor potential cation channel subfamily M member 2 [K04977; EC 3.6.1.13]
KCNJ2 (105063915): inward rectifier potassium channel 2 [K04996]
KCNJ3 (105081914): G protein-activated inward rectifier potassium channel 1 isoform X1 [K04997]
KCNJ4 (105073122): inward rectifier potassium channel 4 [K04998]
KCNJ5 (105071238): G protein-activated inward rectifier potassium channel 4 [K04999]
KCNJ6 (105072485): G protein-activated inward rectifier potassium channel 2 [K05000]
KCNJ9 (105069587): G protein-activated inward rectifier potassium channel 3 [K05002]
KCNJ12 (105081329): ATP-sensitive inward rectifier potassium channel 12 [K05005]
KCNJ14 (105062584): LOW QUALITY PROTEIN: ATP-sensitive inward rectifier potassium channel 14 [K05007]
105064948: actin, cytoplasmic 1-like [K05692]
ACTG1 (105065567): actin, cytoplasmic 2 [K05692]
105075564: actin, cytoplasmic 1-like [K05692]
ACTB (105077471): actin, cytoplasmic 1 [K05692]
105077743: actin, cytoplasmic 1-like [K05692]
105080786: actin, clone 302-like isoform X1 [K05692]
SRC (105073493): proto-oncogene tyrosine-protein kinase Src [K05704; EC 2.7.10.2]
PLCB3 (105070632): 1-phosphatidylinositol 4,5-bisphosphate phosphodiesterase beta-3 [K05858; EC 3.1.4.11]
PLCB2 (105077045): 1-phosphatidylinositol 4,5-bisphosphate phosphodiesterase beta-2 [K05858; EC 3.1.4.11]
PLCB4 (105082996): 1-phosphatidylinositol 4,5-bisphosphate phosphodiesterase beta-4 [K05858; EC 3.1.4.11]
PLCB1 (105082997): 1-phosphatidylinositol 4,5-bisphosphate phosphodiesterase beta-1 isoform X1 [K05858; EC 3.1.4.11]
CAMK4 (105082027): calcium/calmodulin-dependent protein kinase type IV [K05869; EC 2.7.11.17]
PPP1CB (105063807): serine/threonine-protein phosphatase PP1-beta catalytic subunit [K06269; EC 3.1.3.16]
PPP1CA (105070330): LOW QUALITY PROTEIN: serine/threonine-protein phosphatase PP1-alpha catalytic subunit [K06269; EC 3.1.3.16]
PPP1CC (105080605): serine/threonine-protein phosphatase PP1-gamma catalytic subunit [K06269; EC 3.1.3.16]
PPP1R12A (105072021): protein phosphatase 1 regulatory subunit 12A isoform X1 [K06270]
CDKN1A (105064166): cyclin-dependent kinase inhibitor 1 [K06625]
PRKAA1 (105070805): 5'-AMP-activated protein kinase catalytic subunit alpha-1 [K07198; EC 2.7.11.31]
PRKAA2 (105071667): 5'-AMP-activated protein kinase catalytic subunit alpha-2 [K07198; EC 2.7.11.31]
PRKAB2 (105079157): 5'-AMP-activated protein kinase subunit beta-2 isoform X1 [K07199]
PRKAB1 (105080553): 5'-AMP-activated protein kinase subunit beta-1 [K07199]
PRKAG3 (105064024): 5'-AMP-activated protein kinase subunit gamma-3 isoform X1 [K07200]
PRKAG2 (105067027): 5'-AMP-activated protein kinase subunit gamma-2 [K07200]
PRKAG1 (105076196): 5'-AMP-activated protein kinase subunit gamma-1 isoform X1 [K07200]
CAMKK2 (105080624): LOW QUALITY PROTEIN: calcium/calmodulin-dependent protein kinase kinase 2 [K07359; EC 2.7.11.17]
KRAS (105062297): GTPase KRas [K07827]
NRAS (105079555): GTPase NRas [K07828]
ADCY1 (105080525): adenylate cyclase type 1 [K08041; EC 4.6.1.1]
ADCY2 (105081234): adenylate cyclase type 2 [K08042; EC 4.6.1.1]
ADCY3 (105063873): adenylate cyclase type 3 isoform X1 [K08043; EC 4.6.1.1]
ADCY4 (105068818): adenylate cyclase type 4 [K08044; EC 4.6.1.1]
ADCY5 (105081635): adenylate cyclase type 5 [K08045; EC 4.6.1.1]
ADCY6 (105076187): adenylate cyclase type 6 [K08046; EC 4.6.1.1]
ADCY7 (105074271): adenylate cyclase type 7 isoform X1 [K08047; EC 4.6.1.1]
ADCY8 (105082946): adenylate cyclase type 8 [K08048; EC 4.6.1.1]
ADCY9 (105064797): adenylate cyclase type 9 [K08049; EC 4.6.1.1]
EEF2K (105073764): eukaryotic elongation factor 2 kinase [K08292; EC 2.7.11.20]
CAMK1G (105064502): calcium/calmodulin-dependent protein kinase type 1G isoform X1 [K08794; EC 2.7.11.17]
CAMK1 (105067434): calcium/calmodulin-dependent protein kinase type 1 [K08794; EC 2.7.11.17]
CAMK1D (105067998): calcium/calmodulin-dependent protein kinase type 1D [K08794; EC 2.7.11.17]
PTGS2 (105083396): prostaglandin G/H synthase 2 [K11987; EC 1.14.99.1]
GUCY1A2 (105067608): guanylate cyclase soluble subunit alpha-2 [K12318; EC 4.6.1.2]
GUCY1A1 (105069394): guanylate cyclase soluble subunit alpha-3 [K12318; EC 4.6.1.2]
105066302: guanylate cyclase soluble subunit beta-2-like [K12319; EC 4.6.1.2]
GUCY1B1 (105069370): guanylate cyclase soluble subunit beta-1 [K12319; EC 4.6.1.2]
NPR1 (105068204): atrial natriuretic peptide receptor 1 [K12323; EC 4.6.1.2]
NPR2 (105067337): LOW QUALITY PROTEIN: atrial natriuretic peptide receptor 2 [K12324; EC 4.6.1.2]
PPP1R12B (105069988): protein phosphatase 1 regulatory subunit 12B [K12329]
NPPA (105070962): natriuretic peptides A [K12334]
MYL6B (105075898): myosin light chain 6 [K12751]
MYL6 (105075899): myosin light chain 6 [K12751]
MYL9 (105073508): myosin regulatory light polypeptide 9 [K12755]
NOS3 (105067010): nitric oxide synthase, endothelial [K13242; EC 1.14.13.39]
PLA2G4A (105064543): cytosolic phospholipase A2 [K16342; EC 3.1.1.4]
PLA2G4B (105076930): cytosolic phospholipase A2 beta isoform X1 [K16342; EC 3.1.1.4]
PLA2G4E (105076933): cytosolic phospholipase A2 epsilon [K16342; EC 3.1.1.4]
PLA2G4D (105077055): cytosolic phospholipase A2 delta [K16342; EC 3.1.1.4]
PLA2G4F (105077056): cytosolic phospholipase A2 zeta [K16342; EC 3.1.1.4]
NFATC2 (105071843): nuclear factor of activated T-cells, cytoplasmic 2 [K17332]
NFATC3 (105074856): nuclear factor of activated T-cells, cytoplasmic 3 [K17333]
NFATC4 (105068820): nuclear factor of activated T-cells, cytoplasmic 4 isoform X1 [K17334]
ROCK2 (105076019): rho-associated protein kinase 2 isoform X1 [K17388; EC 2.7.11.39]
PPP1R12C (105074352): protein phosphatase 1 regulatory subunit 12C [K17457]
RCAN1 (105070214): calcipressin-1 [K17901]
RGS2 (105083989): regulator of G-protein signaling 2 [K18154]
PRKCB (105073669): LOW QUALITY PROTEIN: protein kinase C beta type [K19662; EC 2.7.11.13]
PRKCG (105074322): protein kinase C gamma type [K19663; EC 2.7.11.13]
PIK3CG (105062421): phosphatidylinositol 4,5-bisphosphate 3-kinase catalytic subunit gamma isoform isoform X1 [K21289; EC 2.7.1.153]
PIK3R6 (105077550): phosphoinositide 3-kinase regulatory subunit 6 isoform X1 [K21290]
PIK3R5 (105077591): LOW QUALITY PROTEIN: phosphoinositide 3-kinase regulatory subunit 5 [K21290]
